MapMan bin: Photosynthesis > photophosphorylation > ATP synthase complex > assembly > assembly factor (CGL160)
Species: Brassica oleracea
Database: MapMan bin assignment (PLAZA 5.0)
Identifier: 1.1.9.3.1
Parent bin: Photosynthesis > photophosphorylation > ATP synthase complex > assembly

Genes assigned to this bin (2):
- BolC3t14422H
- BolC4t27520H
